Pathway: Nonribosomal peptide structures - Providencia heimbachae
KEGG pathway phei01054
Organism: Providencia heimbachae (Prokaryotes > Bacteria > Enterobacteria > Providencia)
Projected from a reference pathway through KEGG orthologs, so not all of it need apply to this organism.
Class: Metabolism > Metabolism of terpenoids and polyketides

Genes:
NCTC12003_00849: Aspartate racemase [K01779; EC 5.1.1.13]
NCTC12003_02400: Aspartate racemase [K01779; EC 5.1.1.13]

Compounds on the reference map, across all species:
L-Serine; Viomycin; Bleomycin B2; Microcystin LR; Gramicidin S; Pristinamycin IA; Mycosubtilin; Tyrocidine; Fengycin; Surfactin; Lichenysin D; Iturin A; Bacillomycin D; Syringomycin; Bacitracin A; Aminomalonyl-[acp]; Colibactin
